EMBL GEMs Rheinheimera baltica DSM 14885: Transport
Organism: Rheinheimera baltica DSM 14885
50 reactions and 42 genes.
The model file names no subsystems; reactions are grouped by the subsystem or pathway that their identifiers have in BiGG, VMH, KEGG or MetaCyc, so a group may be only a fragment of its pathway.

1. 2 Phosphoglycolate transport inout via proton symport (2PGLYCt6)
   H+ [extracellular space] + 2-Phosphoglycolate [extracellular space] <=> 2-Phosphoglycolate [cytosol] + H+ [cytosol]

2. Adenosine transport in via proton symport (ADNt2)
   Adenosine [extracellular space] + H+ [extracellular space] => Adenosine [cytosol] + H+ [cytosol]
   Genes: WP_027671539.1

3. L-arabinose transport via proton symport (ARBt2r)
   L-Arabinose [extracellular space] + H+ [extracellular space] <=> L-Arabinose [cytosol] + H+ [cytosol]
   Genes: WP_051219684.1

4. L aspartate reversible transport via proton symport (ASPt2r)
   L-Aspartate [extracellular space] + H+ [extracellular space] <=> L-Aspartate [cytosol] + H+ [cytosol]
   Genes: WP_027671230.1

5. Beta Alanine transport in via proton symport (BALAt2r)
   Beta-Alanine [extracellular space] + H+ [extracellular space] => Beta-Alanine [cytosol] + H+ [cytosol]
   Genes: WP_027671441.1

6. Calcium efflux  via ABC system (CA2abc1), EC 3.6.3, 3.6.3.8
   ATP [cytosol] + Calcium [cytosol] + H2O [cytosol] => ADP [cytosol] + H+ [cytosol] + Phosphate [cytosol] + Calcium [extracellular space]
   Genes: WP_051219907.1

7. Cadminum transport out via antiport (CD2t4)
   Cadmium [cytosol] + H+ [extracellular space] + Potassium [extracellular space] => H+ [cytosol] + Potassium [cytosol] + Cadmium [extracellular space]
   Genes: WP_084153516.1

8. Cobalt (Co+2) transport via diffusion (extracellular to cytoplasm) (COBALTt5)
   Co2+ [cytosol] <=> Co2+ [extracellular space]
   Genes: WP_027669625.1

9. Copper export via ATPase (Cut1), EC 3.6.3.4
   ATP [cytosol] + Cu2+ [cytosol] + H2O [cytosol] => ADP [cytosol] + H+ [cytosol] + Phosphate [cytosol] + Cu2+ [extracellular space]
   Genes: WP_027669430.1

10. Cytidine transport in via proton symport (CYTDt2)
   Cytidine [extracellular space] + H+ [extracellular space] => Cytidine [cytosol] + H+ [cytosol]
   Genes: WP_027671539.1

11. D-alanine transport via proton symport (DALAt2r)
   D-Alanine [extracellular space] + H+ [extracellular space] <=> D-Alanine [cytosol] + H+ [cytosol]
   Genes: WP_027670108.1 or WP_027670628.1

12. D-serine transport via proton symport (DSERt2)
   H+ [extracellular space] + D-Serine [extracellular space] <=> H+ [cytosol] + D-Serine [cytosol]
   Genes: WP_027670628.1

13. Iron (II) transport via ABC system (FE2abc)
   ATP [cytosol] + H2O [cytosol] + Fe2+ [extracellular space] => ADP [cytosol] + Fe2+ [cytosol] + H+ [cytosol] + Phosphate [cytosol]
   Genes: WP_027671842.1

14. Folate transport via proton simport (FOLt)
   H+ [extracellular space] + Folate [extracellular space] <=> H+ [cytosol] + Folate [cytosol]

15. D-fructose transport via PEP:Pyr PTS (FRUpts)
   Phosphoenolpyruvate [cytosol] + D-Fructose [extracellular space] => D-Fructose 1-phosphate [cytosol] + Pyruvate [cytosol]
   Genes: WP_027669956.1

16. D-fructose transport in via proton symport (periplasm) (FRUt3)
   D-Fructose [periplasm] + H+ [periplasm] => D-Fructose [cytosol] + H+ [cytosol]
   Genes: WP_084153487.1

17. D galactose transport in via proton symport (GALt2)
   D-Galactose [extracellular space] + H+ [extracellular space] => D-Galactose [cytosol] + H+ [cytosol]
   Genes: WP_027669515.1 or WP_051219684.1

18. L-glutamate transport via ABC system (GLUabc), EC 3.6.3.21
   ATP [cytosol] + H2O [cytosol] + L-Glutamate [extracellular space] => ADP [cytosol] + L-Glutamate [cytosol] + H+ [cytosol] + Phosphate [cytosol]
   Genes: WP_027671968.1 and WP_027672735.1

19. L glutamate transport via proton symport  reversible (GLUt2r)
   L-Glutamate [extracellular space] + H+ [extracellular space] <=> L-Glutamate [cytosol] + H+ [cytosol]
   Genes: WP_027671230.1

20. Na+/glutamate symport (GLUt4)
   L-Glutamate [extracellular space] + Sodium [extracellular space] => L-Glutamate [cytosol] + Sodium [cytosol]
   Genes: WP_027671230.1

21. Glycine betaine transport via proton symport, reversible (GLYBt2r)
   Glycine betaine [extracellular space] + H+ [extracellular space] <=> Glycine betaine [cytosol] + H+ [cytosol]

22. Hexadecanoate transport via proton symport (HDCAt2)
   H+ [extracellular space] + Hexadecanoate (n-C16:0) [extracellular space] => H+ [cytosol] + Hexadecanoate (n-C16:0) [cytosol]
   Genes: WP_027672835.1

23. Hexadecanoate transport via proton symport (HDCAt2pp)
   H+ [periplasm] + Hexadecanoate (n-C16:0) [periplasm] => H+ [cytosol] + Hexadecanoate (n-C16:0) [cytosol]
   Genes: WP_027672835.1 or WP_027672913.1

24. Ydroxyphenylacetate transport in via proton symporter (HPACt2r)
   H+ [extracellular space] + 4-Hydroxyphenylacetate [extracellular space] <=> H+ [cytosol] + 4-Hydroxyphenylacetate [cytosol]

25. Inositol transport in via proton symport (INSTt2)
   H+ [extracellular space] + Myo-Inositol [extracellular space] <=> H+ [cytosol] + Myo-Inositol [cytosol]

26. Potassium transport via uniport (facilitated diffusion) (Kt1)
   Potassium [extracellular space] => Potassium [cytosol]
   Genes: WP_027669973.1

27. L lysine transport out via proton antiport reversible (LYSt3r)
   L-Lysine [cytosol] + H+ [extracellular space] => H+ [cytosol] + L-Lysine [extracellular space]
   Genes: WP_027672676.1

28. Malate HNa lactate antiporter (MALt10)
   L-Lactate [cytosol] + Sodium [cytosol] + 2 H+ [extracellular space] + L-Malate [extracellular space] => 2 H+ [cytosol] + L-Malate [cytosol] + L-Lactate [extracellular space] + Sodium [extracellular space]
   Genes: WP_027670121.1

29. MALTHPabc
   ATP [cytosol] + H2O [cytosol] + Maltoheptaose [extracellular space] => ADP [cytosol] + H+ [cytosol] + Maltoheptaose [cytosol] + Phosphate [cytosol]

30. Maltotriose transport via ABC system (MALTTRabc), EC 3.6.3
   ATP [cytosol] + H2O [cytosol] + Maltotriose [extracellular space] => ADP [cytosol] + H+ [cytosol] + Maltotriose [cytosol] + Phosphate [cytosol]

31. MAN1P transport inout via proton symport (MAN1Pt6)
   H+ [extracellular space] + D-Mannose 1-phosphate [extracellular space] <=> H+ [cytosol] + D-Mannose 1-phosphate [cytosol]

32. Magnesium transport in/out via permease (no H+) (MGt5)
   Magnesium [extracellular space] => Magnesium [cytosol]
   Genes: WP_027669613.1 or WP_027669625.1 or WP_027669626.1 or WP_027672238.1

33. Manganese transport in via proton symport (MNt2)
   H+ [extracellular space] + Mn2+ [extracellular space] => H+ [cytosol] + Mn2+ [cytosol]
   Genes: WP_027672821.1

34. NADH: quinone oxidoreductas, NQR-type (NADHNQR)
   4 H+ [cytosol] + Sodium [cytosol] + NADH [cytosol] + Ubiquinone-8 [cytosol] => NAD+ [cytosol] + Ubiquinol-8 [cytosol] + 3 H+ [periplasm] + Sodium [periplasm]
   Genes: WP_027670340.1 and WP_027670341.1 and WP_027670342.1 and WP_027670343.1 and WP_027670344.1 and WP_027670345.1

35. Ammonia ireversible transport (periplasm) (NH4tpp_1)
   H+ [periplasm] + Ammonium [periplasm] => H+ [cytosol] + Ammonium [cytosol]
   Genes: WP_027672350.1

36. Nickel transport via ABC system (NIabc), EC 3.6.3.24
   ATP [cytosol] + H2O [cytosol] + Nickel [extracellular space] => ADP [cytosol] + H+ [cytosol] + Nickel [cytosol] + Phosphate [cytosol]

37. Nitrite transport in via proton symport, reversible (NO2t2r)
   H+ [extracellular space] + Nitrite [extracellular space] <=> H+ [cytosol] + Nitrite [cytosol]

38. O-antigen unit (O5) translocase (OAO5t3pp)
   H+ [periplasm] + Undecaprenyl diphosphate galactose-rhamnose-mannose-abequose-acetyl [cytosol] => H+ [cytosol] + Undecaprenyl diphosphate galactose-rhamnose-mannose-abequose-acetyl [periplasm]

39. O-antigen unit (O5) translocase (OAO5t3ex)
   Undecaprenyl diphosphate galactose-rhamnose-mannose-abequose-acetyl [periplasm] => Undecaprenyl diphosphate galactose-rhamnose-mannose-abequose-acetyl [extracellular space]

40. Octadecanoate transport via proton symport (OCDCAt2)
   H+ [extracellular space] + Octadecanoate (n-C18:0) [extracellular space] => H+ [cytosol] + Octadecanoate (n-C18:0) [cytosol]
   Genes: WP_027672835.1

41. Octadecanoate transport via proton symport (OCDCAt2pp)
   H+ [periplasm] + Octadecanoate (n-C18:0) [periplasm] => H+ [cytosol] + Octadecanoate (n-C18:0) [cytosol]
   Genes: WP_027672732.1

42. Octadecenoate transport via proton symport (OCDCEAt2pp)
   H+ [periplasm] + Octadecenoate (n-C18:1) [periplasm] => H+ [cytosol] + Octadecenoate (n-C18:1) [cytosol]
   Genes: WP_027672732.1

43. Phosphate transport via ABC system (PIabc), EC 3.6.3.27
   ATP [cytosol] + H2O [cytosol] + Phosphate [extracellular space] => ADP [cytosol] + H+ [cytosol] + 2 Phosphate [cytosol]
   Genes: WP_027671470.1

44. Ferredoxin:NAD oxidoreductase ( 2 protons traslocation) (RNF)
   3 H+ [cytosol] + NAD+ [cytosol] + Ferredoxin (reduced form 4:2) [cytosol] => NADH [cytosol] + 2 H+ [extracellular space] + Ferredoxin (oxidized form 4:2) [cytosol]
   Genes: WP_027671331.1 and WP_027671332.1 and WP_027671333.1 and WP_027671334.1 and WP_027671335.1 and WP_027671336.1

45. Sulfate transport in via proton symport (SO4t2)
   H+ [extracellular space] + Sulfate [extracellular space] => H+ [cytosol] + Sulfate [cytosol]
   Genes: WP_027669758.1

46. Sulfur diffusion (St)
   Sulfur [extracellular space] <=> Sulfur [cytosol]
   Genes: none (spontaneous)

47. Thymidine transport in via proton symport (THMDt2)
   H+ [extracellular space] + Thymidine [extracellular space] => H+ [cytosol] + Thymidine [cytosol]
   Genes: WP_027671539.1

48. L threonine reversible transport via proton symport (THRt2r)
   H+ [extracellular space] + L-Threonine [extracellular space] <=> H+ [cytosol] + L-Threonine [cytosol]
   Genes: WP_027669982.1

49. Tetradecanoate transport via proton symport (TTDCAt2)
   H+ [extracellular space] + Tetradecanoate (n-C14:0) [extracellular space] => H+ [cytosol] + Tetradecanoate (n-C14:0) [cytosol]
   Genes: WP_027672835.1

50. Zinc transport out via antiport (ZN2t4)
   Zinc [cytosol] + H+ [extracellular space] + Potassium [extracellular space] => H+ [cytosol] + Potassium [cytosol] + Zinc [extracellular space]
   Genes: WP_084153516.1

Genes: WP_027671539.1, WP_051219684.1, WP_027671230.1, WP_027671441.1, WP_051219907.1, WP_084153516.1, WP_027669625.1, WP_027669430.1, WP_027670108.1, WP_027670628.1, WP_027671842.1, WP_027669956.1, WP_084153487.1, WP_027669515.1, WP_027671968.1, WP_027672735.1, WP_027672835.1, WP_027672913.1, WP_027669973.1, WP_027672676.1, WP_027670121.1, WP_027669613.1, WP_027669626.1, WP_027672238.1, WP_027672821.1, WP_027670340.1, WP_027670341.1, WP_027670342.1, WP_027670343.1, WP_027670344.1, WP_027670345.1, WP_027672350.1, WP_027672732.1, WP_027671470.1, WP_027671331.1, WP_027671332.1, WP_027671333.1, WP_027671334.1, WP_027671335.1, WP_027671336.1, WP_027669758.1, WP_027669982.1